Tetrahydrofolate interconversion in Rhizobium gallicum bv. gallicum R602sp

Class: One-carbon metabolism. Proteins placed by automatic annotation (unreviewed entries).

Member: glycine hydroxymethyltransferase (EC 2.1.2.1); D-alanine 2-hydroxymethyltransferase (EC 2.1.2.7). Genes: glyA (RGR602_CH01396, A0A0B4X2L7)
  (6R)-5,10-methylene-5,6,7,8-tetrahydrofolate + glycine + H2O = (6S)-5,6,7,8-tetrahydrofolate + L-serine [RHEA:15481]
  (6R)-5,10-methylene-5,6,7,8-tetrahydrofolate + D-alanine + H2O = 2-methylserine + (6S)-5,6,7,8-tetrahydrofolate [RHEA:10064]
Member: methylenetetrahydrofolate reductase (NADH) (EC 1.5.1.54); methylenetetrahydrofolate reductase [NAD(P)H] (EC 1.5.1.20). Genes: metF (RGR602_CH02520, A0A0B4X1M5)
  (6S)-5-methyl-5,6,7,8-tetrahydrofolate + NAD(+) = (6R)-5,10-methylene-5,6,7,8-tetrahydrofolate + NADH + H(+) [RHEA:19821]
Member: formate--tetrahydrofolate ligase (EC 6.3.4.3). Genes: fhs (RGR602_CH02711, A0A0B4X4G4)
  (6S)-5,6,7,8-tetrahydrofolate + formate + ATP = (6R)-10-formyltetrahydrofolate + ADP + phosphate [RHEA:20221]
Member: methenyltetrahydrofolate cyclohydrolase (EC 3.5.4.9); methylenetetrahydrofolate dehydrogenase (NADP(+)) (EC 1.5.1.5). Genes: folD (RGR602_CH00752, A0A0B4X009)
  (6R)-5,10-methenyltetrahydrofolate + H2O = (6R)-10-formyltetrahydrofolate + H(+) [RHEA:23700]
  (6R)-5,10-methylene-5,6,7,8-tetrahydrofolate + NADP(+) = (6R)-5,10-methenyltetrahydrofolate + NADPH [RHEA:22812]
